Phosphatidylserine biosynthesis in Papilio xuthus

Class: Phospholipid metabolism. Proteins placed by automatic annotation (unreviewed entries).

Member: L-serine-phosphatidylethanolamine phosphatidyltransferase (EC 2.7.8.29). Genes: RR46_13014 (A0A194PM85)
  a 1,2-diacyl-sn-glycero-3-phosphoethanolamine + L-serine = a 1,2-diacyl-sn-glycero-3-phospho-L-serine + ethanolamine [RHEA:27606]
